RNA polymerase - Telopea speciosissima (New South Wales waratah)
KEGG pathway tss03020
Organism: Telopea speciosissima (New South Wales waratah) (Eukaryotes > Plants > Eudicots > Protea family)
Genes are placed on KEGG's reference pathway by orthology. The organism may not use every step.
Class: Genetic Information Processing > Transcription

Genes
- 122647039: DNA-directed RNA polymerase subunit beta [K03043; EC 2.7.7.6]
- 122647090: DNA-directed RNA polymerase subunit beta''-like [K03046; EC 2.7.7.6]
- 122647679: LOW QUALITY PROTEIN: DNA-directed RNA polymerase subunit beta''-like [K03046; EC 2.7.7.6]
- 122647533: DNA-directed RNA polymerase subunit alpha [K03040; EC 2.7.7.6]
- 122647690: DNA-directed RNA polymerase subunit alpha [K03040; EC 2.7.7.6]
- 122639835: DNA-directed RNA polymerase II subunit RPB2 [K03010; EC 2.7.7.6]
- 122658009: DNA-directed RNA polymerase II subunit RPB1 isoform X1 [K03006; EC 2.7.7.6]
- 122661784: DNA-directed RNA polymerase II subunit RPB1-like isoform X1 [K03006; EC 2.7.7.6]
- 122669184: DNA-directed RNA polymerases II, IV and V subunit 3-like [K03011]
- 122641623: DNA-directed RNA polymerases II, IV and V subunit 11 [K03008]
- 122639338: DNA-directed RNA polymerases IV and V subunit 4-like isoform X1 [K03012]
- 122656877: DNA-directed RNA polymerase II subunit 4 [K03012]
- 122666649: DNA-directed RNA polymerase II subunit 4-like [K03012]
- 122638285: DNA-directed RNA polymerase II subunit RPB7 [K03015]
- 122639528: DNA-directed RNA polymerase II subunit RPB7 [K03015]
- 122657535: DNA-directed RNA polymerases II, IV and V subunit 9A [K03017]
- 122657536: DNA-directed RNA polymerases II, IV and V subunit 9B-like [K03017]
- 122670716: DNA-directed RNA polymerase III subunit 2 [K03021; EC 2.7.7.6]
- 122670399: DNA-directed RNA polymerase III subunit 1 isoform X1 [K03018; EC 2.7.7.6]
- 122648787: DNA-directed RNA polymerases I and III subunit RPAC2 [K03020]
- 122646879: DNA-directed RNA polymerases I and III subunit RPAC1-like isoform X1 [K03027]
- 122663643: DNA-directed RNA polymerases I and III subunit RPAC1-like isoform X1 [K03027]
- 122648948: DNA-directed RNA polymerase III subunit RPC3 [K03023]
- 122660065: DNA-directed RNA polymerase III subunit RPC4-like isoform X1 [K03026]
- 122661154: DNA-directed RNA polymerase III subunit RPC4-like [K03026]
- 122665973: uncharacterized protein LOC122665973 [K03026]
- 122660154: DNA-directed RNA polymerase III subunit RPC5 isoform X1 [K14721]
- 122642249: DNA-directed RNA polymerase III subunit RPC6-like [K03025]
- 122649974: DNA-directed RNA polymerase III subunit RPC6-like [K03025]
- 122656046: DNA-directed RNA polymerase III subunit RPC7-like [K03024]
- 122666907: DNA-directed RNA polymerase III subunit RPC8 [K03022]
- 122649748: DNA-directed RNA polymerase III subunit rpc9-like [K25304]
- 122655737: DNA-directed RNA polymerase III subunit RPC10-like [K03019]
- 122641639: DNA-directed RNA polymerase I subunit 2 [K03002; EC 2.7.7.6]
- 122642597: DNA-directed RNA polymerase I subunit 1 [K02999; EC 2.7.7.6]
- 122659424: DNA-directed RNA polymerase I subunit RPA12 [K03000]
- 122650376: DNA-directed RNA polymerase I subunit rpa49 isoform X1 [K03005]
- 122642211: DNA-directed RNA polymerase V subunit 5A-like isoform X1 [K03013]
- 122656782: DNA-directed RNA polymerases II and IV subunit 5A isoform X1 [K03013]
- 122669436: DNA-directed RNA polymerases II and IV subunit 5A-like [K03013]
- 122664681: DNA-directed RNA polymerases II, IV and V subunit 6A-like [K03014]
- 122642250: DNA-directed RNA polymerases II, IV and V subunit 8B-like [K03016]
- 122644063: DNA-directed RNA polymerases II, IV and V subunit 8B-like [K03016]
- 122644621: DNA-directed RNA polymerases II, IV and V subunit 12 [K03009]
- 122664937: DNA-directed RNA polymerases II, IV and V subunit 12 [K03009]
- 122652176: DNA-directed RNA polymerase subunit 10-like protein [K03007]
- 122656156: DNA-directed RNA polymerase subunit 10-like protein [K03007]
- 122666222: DNA-directed RNA polymerase IV subunit 1 [K16250; EC 2.7.7.6]
- 122647516: DNA-directed RNA polymerase V subunit 1 [K16251; EC 2.7.7.6]
- 122664373: DNA-directed RNA polymerases IV and V subunit 2-like [K16252; EC 2.7.7.6]
- 122668576: DNA-directed RNA polymerase V subunit 7-like [K16253]
